Organism: Marinicauda salina. Proteins placed by automatic annotation (unreviewed entries).

Sub-pathway: L-alanine and anthranilate from L-kynurenine
Step 1 of 1: kynureninase (EC 3.7.1.3). Genes: DDZ18_00460 (A0A2U2BVT3)
  3-hydroxy-L-kynurenine + H2O = 3-hydroxyanthranilate + L-alanine + H(+) [RHEA:25143]
  L-kynurenine + H2O = anthranilate + L-alanine + H(+) [RHEA:16813]

Pathway: L-kynurenine degradation (amino-acid degradation) in Marinicauda salina.
